A pathway in Pan troglodytes.

How the pathway is wired (the order is not curated; it follows the arrows of the diagram):
1. NIPA1 binds Mg²⁺ (PMID 17166836)
2. NIPA2 binds Mg²⁺ (PMID 18667602)
3. CYFIP1 binds FMR1 (PMID 11438699)
4. FMR1 -> [Fragile X syndrome]
5. TUBGCP5 binds Gamma tubulin complex:TUBGCP6:TUBGCP4:TUBGCP2:TUBGCP3:TUBGCP5 complex (PMID 26316498)
6. Chromosome 15:22,805,313 -> Chromosome 15:23,094,530
7. Chromosome 15:22,805,313 -> Chromosome 15:22,805,313

Also drawn, without a connecting line: ELMO2P1

Members (9): TUBGCP5, NIPA2, TUBGCP6, TUBGCP4, TUBGCP2, NIPA1, CYFIP1, TUBGCP3, FMR1

Compounds: Mg²⁺

This is the pathway: 15q11.2 copy number variation syndrome
Organism: Pan troglodytes. WikiPathways WP4940.
This pathway was inferred from Homo sapiens pathway WP4940.gpml (WP4940_r140408) with a 90.0% conversion rate.
Classified as: disease pathway; fragile X syndrome; chromosomal deletion syndrome; genetic disease; chromosome 15q11.2 deletion syndrome

This pathway shows the genes known in the 15q11.2 region which can cause a copy number variation syndrome (CNV) if deleted or duplicated (or triplicated). These rare genetic syndromes are called 15q11.2 deletion or duplication syndrome, also known as Burnside-Butler syndrome (BBS). This region is relatively small compared to other CNVs but it contains with NIPA1 and NIPA2 two important magnesium transporters which are active in the central nervous system. CYFIP1 is an important interactor with FMR1, which is the causative gene for fragile X syndrome. The breakpoints (chr15:22,805,313-23,094,530 GRCh37/hg19) are defined as given in Kendall et al. 2017: https://doi.org/10.1016/j.biopsych.2016.08.014.

Linked pathways: Fragile X syndrome
Diagram labels: RNA gene; Pseudogene; Transport of Mg
References:
- Schenck A et al. (2001) A highly conserved protein family interacting with the fragile X mental retardation protein (FMRP) and displaying selective interactions with FMRP-related proteins FXR1P and FXR2P. Proc Natl Acad Sci U S A. PMID 11438699
- Oakley BR et al. (2015) γ-Tubulin complexes in microtubule nucleation and beyond. Mol Biol Cell. PMID 26316498
- Goytain A et al. (2008) Functional characterization of NIPA2, a selective Mg2+ transporter. Am J Physiol Cell Physiol. PMID 18667602
- Goytain A et al. (2007) NIPA1(SPG6), the basis for autosomal dominant form of hereditary spastic paraplegia, encodes a functional Mg2+ transporter. J Biol Chem. PMID 17166836